Regulon: LOC104112480 targets
Species: Nicotiana tomentosiformis
Database: PlantRegMap

Genes with the motif in their promoter (1271):
LOC104084451, LOC104084454, LOC104084499, LOC104084623, LOC104084650, LOC104084655, LOC104084661, LOC104084699, LOC104084732, LOC104084764, LOC104084795, LOC104084872, LOC104084896, LOC104084924, LOC104084976, LOC104085026, LOC104085028, LOC104085034, LOC104085101, LOC104085137, LOC104085325, LOC104085345, LOC104085356, LOC104085357, LOC104085380,
LOC104085394, LOC104085413, LOC104085421, LOC104085508, LOC104085583, LOC104085642, LOC104085647, LOC104085673, LOC104085686, LOC104085725, LOC104085767, LOC104085771, LOC104085778, LOC104085781, LOC104085804, LOC104085815, LOC104085818, LOC104085849, LOC104085862, LOC104085867, LOC104085868, LOC104085874, LOC104085876, LOC104085881, LOC104085889,
LOC104085952, LOC104085956, LOC104085964, LOC104086049, LOC104086063, LOC104086074, LOC104086085, LOC104086097, LOC104086099, LOC104086126, LOC104086132, LOC104086175, LOC104086189, LOC104086197, LOC104086240, LOC104086261, LOC104086306, LOC104086325, LOC104086375, LOC104086398, LOC104086403, LOC104086412, LOC104086436, LOC104086439, LOC104086440,
LOC104086492, LOC104086509, LOC104086514, LOC104086524, LOC104086526, LOC104086529, LOC104086553, LOC104086557, LOC104086561, LOC104086562, LOC104086602, LOC104086604, LOC104086668, LOC104086669, LOC104086694, LOC104086706, LOC104086741, LOC104086795, LOC104086803, LOC104086855, LOC104086908, LOC104086983, LOC104087001, LOC104087008, LOC104087009,
LOC104087054, LOC104087079, LOC104087086, LOC104087109, LOC104087149, LOC104087156, LOC104087183, LOC104087317, LOC104087361, LOC104087372, LOC104087386, LOC104087409, LOC104087414, LOC104087464, LOC104087469, LOC104087521, LOC104087558, LOC104087560, LOC104087578, LOC104087589, LOC104087618, LOC104087629, LOC104087637, LOC104087652, LOC104087689,
LOC104087692, LOC104087766, LOC104087851, LOC104087859, LOC104087871, LOC104087888, LOC104087895, LOC104087937, LOC104088015, LOC104088018, LOC104088055, LOC104088066, LOC104088094, LOC104088096, LOC104088118, LOC104088138, LOC104088204, LOC104088207, LOC104088255, LOC104088263, LOC104088327, LOC104088349, LOC104088402, LOC104088410, LOC104088458,
LOC104088461, LOC104088515, LOC104088533, LOC104088544, LOC104088559, LOC104088577, LOC104088729, LOC104088751, LOC104088819, LOC104088905, LOC104088906, LOC104088914, LOC104088938, LOC104088949, LOC104088956, LOC104088986, LOC104089014, LOC104089017, LOC104089039, LOC104089075, LOC104089094, LOC104089102, LOC104089129, LOC104089175, LOC104089177,
LOC104089219, LOC104089262, LOC104089328, LOC104089385, LOC104089394, LOC104089416, LOC104089420, LOC104089446, LOC104089452, LOC104089462, LOC104089499, LOC104089522, LOC104089552, LOC104089582, LOC104089594, LOC104089637, LOC104089646, LOC104089681, LOC104089793, LOC104089799, LOC104089825, LOC104089885, LOC104089926, LOC104089970, LOC104089976,
LOC104089979, LOC104090005, LOC104090018, LOC104090134, LOC104090135, LOC104090140, LOC104090152, LOC104090160, LOC104090167, LOC104090171, LOC104090179, LOC104090184, LOC104090206, LOC104090220, LOC104090234, LOC104090252, LOC104090309, LOC104090313, LOC104090339, LOC104090376, LOC104090401, LOC104090435, LOC104090436, LOC104090446, LOC104090466,
LOC104090474, LOC104090589, LOC104090596, LOC104090631, LOC104090671, LOC104090703, LOC104090731, LOC104090793, LOC104090811, LOC104090940, LOC104091013, LOC104091036, LOC104091048, LOC104091051, LOC104091052, LOC104091053, LOC104091084, LOC104091088, LOC104091094, LOC104091097, LOC104091136, LOC104091154, LOC104091169, LOC104091197, LOC104091225,
LOC104091228, LOC104091250, LOC104091305, LOC104091315, LOC104091322, LOC104091383, LOC104091387, LOC104091412, LOC104091427, LOC104091468, LOC104091471, LOC104091485, LOC104091559, LOC104091607, LOC104091629, LOC104091641, LOC104091661, LOC104091677, LOC104091683, LOC104091707, LOC104091717, LOC104091722, LOC104091732, LOC104091733, LOC104091754,
LOC104091782, LOC104091783, LOC104091795, LOC104091804, LOC104091807, LOC104091828, LOC104091849, LOC104091852, LOC104091958, LOC104091979, LOC104092053, LOC104092184, LOC104092199, LOC104092230, LOC104092270, LOC104092326, LOC104092335, LOC104092338, LOC104092431, LOC104092436, LOC104092443, LOC104092471, LOC104092480, LOC104092517, LOC104092522,
LOC104092600, LOC104092703, LOC104092730, LOC104092731, LOC104092834, LOC104092835, LOC104092893, LOC104092927, LOC104092950, LOC104092998, LOC104093013, LOC104093042, LOC104093124, LOC104093133, LOC104093144, LOC104093146, LOC104093178, LOC104093244, LOC104093269, LOC104093286, LOC104093291, LOC104093351, LOC104093372, LOC104093422, LOC104093485,
LOC104093512, LOC104093515, LOC104093519, LOC104093585, LOC104093619, LOC104093637, LOC104093676, LOC104093743, LOC104093762, LOC104093811, LOC104093826, LOC104093835, LOC104093839, LOC104093944, LOC104093945, LOC104094031, LOC104094085, LOC104094094, LOC104094158, LOC104094196, LOC104094217, LOC104094219, LOC104094280, LOC104094318, LOC104094319,
LOC104094372, LOC104094399, LOC104094408, LOC104094448, LOC104094480, LOC104094514, LOC104094564, LOC104094607, LOC104094614, LOC104094634, LOC104094666, LOC104094668, LOC104094685, LOC104094692, LOC104094699, LOC104094707, LOC104094724, LOC104094757, LOC104094761, LOC104094783, LOC104094822, LOC104094845, LOC104094860, LOC104094867, LOC104094874,
LOC104094875, LOC104094918, LOC104094932, LOC104094970, LOC104094983, LOC104095046, LOC104095064, LOC104095098, LOC104095122, LOC104095185, LOC104095186, LOC104095190, LOC104095211, LOC104095243, LOC104095279, LOC104095355, LOC104095419, LOC104095431, LOC104095451, LOC104095488, LOC104095510, LOC104095524, LOC104095538, LOC104095560, LOC104095596,
LOC104095625, LOC104095632, LOC104095666, LOC104095707, LOC104095728, LOC104095780, LOC104095807, LOC104095835, LOC104095893, LOC104095918, LOC104095924, LOC104095965, LOC104096048, LOC104096051, LOC104096061, LOC104096074, LOC104096096, LOC104096140, LOC104096221, LOC104096302, LOC104096372, LOC104096389, LOC104096419, LOC104096427, LOC104096491,
LOC104096520, LOC104096522, LOC104096534, LOC104096568, LOC104096573, LOC104096587, LOC104096589, LOC104096624, LOC104096628, LOC104096659, LOC104096720, LOC104096730, LOC104096732, LOC104096920, LOC104096921, LOC104096948, LOC104096963, LOC104096966, LOC104096967, LOC104097007, LOC104097017, LOC104097033, LOC104097075, LOC104097097, LOC104097139,
LOC104097211, LOC104097225, LOC104097266, LOC104097273, LOC104097284, LOC104097311, LOC104097326, LOC104097340, LOC104097341, LOC104097350, LOC104097364, LOC104097379, LOC104097465, LOC104097471, LOC104097530, LOC104097630, LOC104097648, LOC104097709, LOC104097731, LOC104097765, LOC104097772, LOC104097794, LOC104097815, LOC104097816, LOC104097833,
LOC104097880, LOC104097888, LOC104097925, LOC104097948, LOC104097952, LOC104097977, LOC104097982, LOC104098008, LOC104098015, LOC104098041, LOC104098047, LOC104098058, LOC104098082, LOC104098083, LOC104098127, LOC104098163, LOC104098166, LOC104098218, LOC104098251, LOC104098266, LOC104098279, LOC104098286, LOC104098296, LOC104098330, LOC104098332,
LOC104098407, LOC104098441, LOC104098457, LOC104098466, LOC104098520, LOC104098608, LOC104098669, LOC104098699, LOC104098701, LOC104098791, LOC104098860, LOC104098871, LOC104098890, LOC104098946, LOC104098983, LOC104098984, LOC104099030, LOC104099056, LOC104099057, LOC104099062, LOC104099066, LOC104099121, LOC104099132, LOC104099160, LOC104099221,
LOC104099254, LOC104099259, LOC104099263, LOC104099306, LOC104099318, LOC104099327, LOC104099331, LOC104099360, LOC104099378, LOC104099421, LOC104099690, LOC104099700, LOC104099770, LOC104099812, LOC104099823, LOC104099837, LOC104099929, LOC104099963, LOC104100020, LOC104100025, LOC104100044, LOC104100126, LOC104100137, LOC104100161, LOC104100180,
LOC104100181, LOC104100233, LOC104100236, LOC104100271, LOC104100287, LOC104100339, LOC104100386, LOC104100387, LOC104100390, LOC104100421, LOC104100456, LOC104100459, LOC104100460, LOC104100533, LOC104100546, LOC104100585, LOC104100595, LOC104100598, LOC104100612, LOC104100623, LOC104100650, LOC104100670, LOC104100708, LOC104100726, LOC104100794,
LOC104100805, LOC104100820, LOC104100833, LOC104100873, LOC104100874, LOC104100915, LOC104101127, LOC104101191, LOC104101208, LOC104101252, LOC104101266, LOC104101333, LOC104101334, LOC104101414, LOC104101416, LOC104101433, LOC104101454, LOC104101475, LOC104101485, LOC104101616, LOC104101635, LOC104101657, LOC104101671, LOC104101685, LOC104101687,
LOC104101692, LOC104101707, LOC104101741, LOC104101760, LOC104101855, LOC104101890, LOC104101908, LOC104101952, LOC104102179, LOC104102188, LOC104102194, LOC104102218, LOC104102247, LOC104102248, LOC104102327, LOC104102347, LOC104102360, LOC104102475, LOC104102492, LOC104102495, LOC104102503, LOC104102508, LOC104102523, LOC104102532, LOC104102554,
LOC104102633, LOC104102649, LOC104102662, LOC104102673, LOC104102676, LOC104102680, LOC104102703, LOC104102743, LOC104102748, LOC104102750, LOC104102803, LOC104102815, LOC104102826, LOC104102844, LOC104102873, LOC104102912, LOC104102934, LOC104102969, LOC104103022, LOC104103031, LOC104103059, LOC104103068, LOC104103072, LOC104103073, LOC104103146,
LOC104103162, LOC104103199, LOC104103274, LOC104103328, LOC104103382, LOC104103448, LOC104103466, LOC104103570, LOC104103645, LOC104103646, LOC104103659, LOC104103667, LOC104103694, LOC104103716, LOC104103726, LOC104103786, LOC104103791, LOC104103807, LOC104103811, LOC104103827, LOC104103911, LOC104103923, LOC104103943, LOC104103977, LOC104104003,
LOC104104009, LOC104104015, LOC104104021, LOC104104029, LOC104104048, LOC104104065, LOC104104084, LOC104104102, LOC104104114, LOC104104135, LOC104104165, LOC104104194, LOC104104284, LOC104104297, LOC104104311, LOC104104315, LOC104104386, LOC104104441, LOC104104451, LOC104104570, LOC104104639, LOC104104644, LOC104104664, LOC104104716, LOC104104808,
LOC104104839, LOC104104846, LOC104104867, LOC104104879, LOC104104931, LOC104105003, LOC104105005, LOC104105058, LOC104105073, LOC104105107, LOC104105182, LOC104105183, LOC104105224, LOC104105238, LOC104105312, LOC104105366, LOC104105379, LOC104105398, LOC104105410, LOC104105461, LOC104105484, LOC104105538, LOC104105559, LOC104105578, LOC104105580,
LOC104105590, LOC104105646, LOC104105684, LOC104105713, LOC104105759, LOC104105780, LOC104105794, LOC104105843, LOC104105867, LOC104105902, LOC104105906, LOC104105928, LOC104105929, LOC104105950, LOC104105960, LOC104105984, LOC104105995, LOC104105996, LOC104106007, LOC104106015, LOC104106085, LOC104106093, LOC104106110, LOC104106125, LOC104106150,
LOC104106186, LOC104106190, LOC104106245, LOC104106253, LOC104106258, LOC104106267, LOC104106280, LOC104106293, LOC104106296, LOC104106305, LOC104106307, LOC104106308, LOC104106321, LOC104106330, LOC104106336, LOC104106378, LOC104106488, LOC104106590, LOC104106593, LOC104106628, LOC104106647, LOC104106672, LOC104106676, LOC104106701, LOC104106714,
LOC104106716, LOC104106742, LOC104106756, LOC104106913, LOC104106964, LOC104106966, LOC104106972, LOC104107001, LOC104107076, LOC104107102, LOC104107126, LOC104107128, LOC104107139, LOC104107145, LOC104107180, LOC104107201, LOC104107207, LOC104107225, LOC104107227, LOC104107296, LOC104107305, LOC104107330, LOC104107331, LOC104107416, LOC104107456,
LOC104107496, LOC104107528, LOC104107532, LOC104107543, LOC104107548, LOC104107615, LOC104107625, LOC104107670, LOC104107713, LOC104107718, LOC104107769, LOC104107791, LOC104107802, LOC104107809, LOC104107923, LOC104107933, LOC104107966, LOC104107980, LOC104107994, LOC104108006, LOC104108015, LOC104108027, LOC104108078, LOC104108094, LOC104108105,
LOC104108201, LOC104108226, LOC104108262, LOC104108287, LOC104108325, LOC104108417, LOC104108532, LOC104108546, LOC104108643, LOC104108765, LOC104108770, LOC104108780, LOC104108798, LOC104108809, LOC104108818, LOC104108878, LOC104108905, LOC104108918, LOC104108927, LOC104108986, LOC104108995, LOC104109021, LOC104109073, LOC104109101, LOC104109107,
LOC104109128, LOC104109151, LOC104109164, LOC104109199, LOC104109233, LOC104109250, LOC104109269, LOC104109301, LOC104109331, LOC104109335, LOC104109340, LOC104109404, LOC104109410, LOC104109463, LOC104109466, LOC104109541, LOC104109561, LOC104109580, LOC104109581, LOC104109588, LOC104109603, LOC104109630, LOC104109631, LOC104109642, LOC104109672,
LOC104109698, LOC104109764, LOC104109788, LOC104109812, LOC104109815, LOC104109886, LOC104109895, LOC104109934, LOC104109985, LOC104109996, LOC104110051, LOC104110054, LOC104110084, LOC104110113, LOC104110114, LOC104110133, LOC104110188, LOC104110249, LOC104110270, LOC104110296, LOC104110299, LOC104110354, LOC104110397, LOC104110464, LOC104110483,
LOC104110487, LOC104110515, LOC104110544, LOC104110588, LOC104110621, LOC104110674, LOC104110685, LOC104110721, LOC104110761, LOC104110774, LOC104110786, LOC104110801, LOC104110841, LOC104110860, LOC104110871, LOC104110893, LOC104110979, LOC104110986, LOC104111072, LOC104111080, LOC104111152, LOC104111206, LOC104111208, LOC104111233, LOC104111270,
LOC104111303, LOC104111314, LOC104111342, LOC104111352, LOC104111375, LOC104111409, LOC104111462, LOC104111471, LOC104111505, LOC104111522, LOC104111560, LOC104111638, LOC104111700, LOC104111752, LOC104111755, LOC104111780, LOC104111811, LOC104111824, LOC104111833, LOC104111834, LOC104111856, LOC104111882, LOC104111940, LOC104112000, LOC104112012,
LOC104112033, LOC104112046, LOC104112084, LOC104112111, LOC104112128, LOC104112133, LOC104112162, LOC104112171, LOC104112239, LOC104112241, LOC104112326, LOC104112345, LOC104112422, LOC104112489, LOC104112601, LOC104112617, LOC104112652, LOC104112706, LOC104112759, LOC104112811, LOC104112822, LOC104112862, LOC104112895, LOC104112938, LOC104112991,
LOC104113059, LOC104113069, LOC104113120, LOC104113234, LOC104113241, LOC104113271, LOC104113282, LOC104113376, LOC104113441, LOC104113568, LOC104113590, LOC104113629, LOC104113736, LOC104113849, LOC104113850, LOC104113854, LOC104113880, LOC104113891, LOC104113910, LOC104113914, LOC104113941, LOC104113952, LOC104113958, LOC104114100, LOC104114119,
LOC104114131, LOC104114180, LOC104114186, LOC104114192, LOC104114193, LOC104114380, LOC104114389, LOC104114391, LOC104114403, LOC104114407, LOC104114414, LOC104114438, LOC104114452, LOC104114466, LOC104114471, LOC104114476, LOC104114497, LOC104114498, LOC104114521, LOC104114534, LOC104114576, LOC104114582, LOC104114598, LOC104114624, LOC104114627,
LOC104114669, LOC104114727, LOC104114738, LOC104114758, LOC104114789, LOC104114820, LOC104114845, LOC104114908, LOC104114934, LOC104114978, LOC104115021, LOC104115025, LOC104115102, LOC104115133, LOC104115142, LOC104115157, LOC104115181, LOC104115250, LOC104115261, LOC104115267, LOC104115278, LOC104115430, LOC104115472, LOC104115477, LOC104115479,
LOC104115506, LOC104115529, LOC104115544, LOC104115597, LOC104115621, LOC104115633, LOC104115650, LOC104115659, LOC104115662, LOC104115673, LOC104115676, LOC104115740, LOC104115743, LOC104115768, LOC104115786, LOC104115814, LOC104115905, LOC104115923, LOC104115955, LOC104116022, LOC104116031, LOC104116043, LOC104116051, LOC104116064, LOC104116082,
LOC104116114, LOC104116123, LOC104116127, LOC104116173, LOC104116224, LOC104116312, LOC104116360, LOC104116368, LOC104116391, LOC104116401, LOC104116410, LOC104116447, LOC104116464, LOC104116471, LOC104116506, LOC104116548, LOC104116558, LOC104116585, LOC104116604, LOC104116636, LOC104116638, LOC104116657, LOC104116703, LOC104116729, LOC104116744,
LOC104116771, LOC104116787, LOC104116801, LOC104116841, LOC104116890, LOC104116931, LOC104116941, LOC104116951, LOC104116974, LOC104116992, LOC104117017, LOC104117059, LOC104117068, LOC104117074, LOC104117104, LOC104117153, LOC104117170, LOC104117207, LOC104117234, LOC104117319, LOC104117325, LOC104117412, LOC104117421, LOC104117481, LOC104117518,
LOC104117532, LOC104117573, LOC104117580, LOC104117622, LOC104117732, LOC104117734, LOC104117742, LOC104117759, LOC104117796, LOC104117801, LOC104117806, LOC104117824, LOC104117875, LOC104117911, LOC104117958, LOC104117966, LOC104118063, LOC104118140, LOC104118192, LOC104118298, LOC104118349, LOC104118352, LOC104118377, LOC104118381, LOC104118435,
LOC104118451, LOC104118512, LOC104118525, LOC104118526, LOC104118555, LOC104118561, LOC104118610, LOC104118646, LOC104118648, LOC104118703, LOC104118761, LOC104118824, LOC104118861, LOC104118881, LOC104118884, LOC104118885, LOC104118897, LOC104118968, LOC104119038, LOC104119072, LOC104119108, LOC104119144, LOC104119194, LOC104119212, LOC104119257,
LOC104119273, LOC104119306, LOC104119315, LOC104119324, LOC104119398, LOC104119414, LOC104119467, LOC104119591, LOC104119597, LOC104119658, LOC104119718, LOC104119763, LOC104119778, LOC104119792, LOC104119811, LOC104119815, LOC104119844, LOC104119854, LOC104119857, LOC104119891, LOC104119914, LOC104119931, LOC104119969, LOC104119991, LOC104120020,
LOC104120029, LOC104120053, LOC104120055, LOC104120056, LOC104120107, LOC104120135, LOC104120185, LOC104120314, LOC104120324, LOC104120331, LOC104120346, LOC104120364, LOC104120365, LOC104120393, LOC104120416, LOC104120433, LOC104120466, LOC104120470, LOC104120489, LOC104120548, LOC104120601, LOC104120603, LOC104120628, LOC104120634, LOC104120677,
LOC104120688, LOC104120726, LOC104120742, LOC104120763, LOC104120775, LOC104120808, LOC104120832, LOC104120834, LOC104120867, LOC104120950, LOC104120974, LOC104121022, LOC104121105, LOC104121115, LOC104121219, LOC104121273, LOC104121316, LOC104121431, LOC104121441, LOC104121448, LOC104121523, LOC104121529, LOC104121546, LOC104121554, LOC104121596,
LOC104121599, LOC104121610, LOC104121657, LOC104121665, LOC104121708, rpl16, TRNAA-AGC, TRNAA-UGC, TRNAC-GCA, TRNAE-CUC, TRNAE-UUC, TRNAG-CCC, TRNAG-UCC, TRNAH-GUG, TRNAI-AAU, TRNAK-CUU, TRNAK-UUU, TRNAM-CAU, TRNAR-ACG, TRNAS-GCU, TRNAT-AGU
